Hydrogen sulfide biosynthesis in Amphritea atlantica

Class: Sulfur metabolism. Proteins placed by automatic annotation (unreviewed entries).

Sub-pathway: sulfite from sulfate
Step 1 of 3: sulfate adenylyltransferase (EC 2.7.7.4). Genes: cysD (SAMN03080615_03495, A0A1H9KGZ3), cysN (SAMN03080615_03496, A0A1H9KH64), cysD (SAMN03080615_04095, A0A1H9LU85)
  sulfate + ATP + H(+) = adenosine 5'-phosphosulfate + diphosphate [RHEA:18133]
Step 1 of 3: sulfate adenylyltransferase (EC 2.7.7.4); adenylyl-sulfate kinase (EC 2.7.1.25). Genes: cysC (SAMN03080615_04096, A0A1H9LTS7)
  sulfate + ATP + H(+) = adenosine 5'-phosphosulfate + diphosphate [RHEA:18133]
  adenosine 5'-phosphosulfate + ATP = 3'-phosphoadenylyl sulfate + ADP + H(+) [RHEA:24152]
